Transport in Lelliottia amnigena (part 2 of 3)
Subsystem of Lelliottia_amnigena_S30_bc30_testmultiplegenomes (TheMEMOLab/SalmonMicrobialGenomeAtlas_SMGA), a genome-scale metabolic model of Lelliottia amnigena. It holds 205 reactions and 367 genes.
The model file names no subsystems; reactions are grouped by the subsystem or pathway that their identifiers have in BiGG, VMH, KEGG or MetaCyc, so a group may be only a fragment of its pathway.

64. TRANS RXNBWI 115525cemaizeexpNA plus (R_rxn05209)
   2 H+ [cytosol] + Sodium [extracellular space] <=> 2 H+ [extracellular space] + Sodium [cytosol]
   Genes: Lelliottia_amnigena_S30_bc30__testmultiplegenomes.RAST.CDS.2178 or Lelliottia_amnigena_S30_bc30__testmultiplegenomes.RAST.CDS.3484 or Lelliottia_amnigena_S30_bc30__testmultiplegenomes.RAST.CDS.2316 or Lelliottia_amnigena_S30_bc30__testmultiplegenomes.RAST.CDS.1891 or Lelliottia_amnigena_S30_bc30__testmultiplegenomes.RAST.CDS.2145 or Lelliottia_amnigena_S30_bc30__testmultiplegenomes.RAST.CDS.1486 or Lelliottia_amnigena_S30_bc30__testmultiplegenomes.RAST.CDS.3078 or Lelliottia_amnigena_S30_bc30__testmultiplegenomes.RAST.CDS.1431

65. D glucose transport via PEP Pyr PTS (R_rxn05226)
   D-Glucose [extracellular space] + Phosphoenolpyruvate [cytosol] => Pyruvate [cytosol] + D-Glucose 6-phosphate [cytosol]
   Genes: Lelliottia_amnigena_S30_bc30__testmultiplegenomes.RAST.CDS.3521 or (Lelliottia_amnigena_S30_bc30__testmultiplegenomes.RAST.CDS.214 or Lelliottia_amnigena_S30_bc30__testmultiplegenomes.RAST.CDS.3440) or Lelliottia_amnigena_S30_bc30__testmultiplegenomes.RAST.CDS.3520 or (Lelliottia_amnigena_S30_bc30__testmultiplegenomes.RAST.CDS.478 or Lelliottia_amnigena_S30_bc30__testmultiplegenomes.RAST.CDS.1094) or (Lelliottia_amnigena_S30_bc30__testmultiplegenomes.RAST.CDS.3597 or Lelliottia_amnigena_S30_bc30__testmultiplegenomes.RAST.CDS.1899) or Lelliottia_amnigena_S30_bc30__testmultiplegenomes.RAST.CDS.3522 or (Lelliottia_amnigena_S30_bc30__testmultiplegenomes.RAST.CDS.1094 or Lelliottia_amnigena_S30_bc30__testmultiplegenomes.RAST.CDS.478) or (Lelliottia_amnigena_S30_bc30__testmultiplegenomes.RAST.CDS.214 or Lelliottia_amnigena_S30_bc30__testmultiplegenomes.RAST.CDS.3440)

66. Glucose 6 phosphate transport via phosphate antiport (R_rxn05563)
   2 Phosphate [cytosol] + D-Glucose 6-phosphate [extracellular space] <=> 2 Phosphate [extracellular space] + D-Glucose 6-phosphate [cytosol]
   Genes: Lelliottia_amnigena_S30_bc30__testmultiplegenomes.RAST.CDS.2090

67. folate transport via proton simport (R_rxn05255)
   Folate [extracellular space] + H+ [extracellular space] <=> H+ [cytosol] + Folate [cytosol]
   Genes: unknown gene

68. TRANS RXNBWI 115528ce (R_rxn05292)
   Iron (Fe3+) [extracellular space] => Iron (Fe3+) [cytosol]
   Genes: Lelliottia_amnigena_S30_bc30__testmultiplegenomes.RAST.CDS.552 and Lelliottia_amnigena_S30_bc30__testmultiplegenomes.RAST.CDS.553

69. TRANS RXNBWI 115637cemaizeexpTHR (R_rxn05300)
   H+ [extracellular space] + L-Threonine [extracellular space] <=> H+ [cytosol] + L-Threonine [cytosol]
   Genes: Lelliottia_amnigena_S30_bc30__testmultiplegenomes.RAST.CDS.2800 or Lelliottia_amnigena_S30_bc30__testmultiplegenomes.RAST.CDS.2799

70. TRANS RXNBWI 115637cemaizeexpTYR (R_rxn05301), EC 2.A.3.1.-
   H+ [extracellular space] + L-Tyrosine [extracellular space] <=> H+ [cytosol] + L-Tyrosine [cytosol]
   Genes: Lelliottia_amnigena_S30_bc30__testmultiplegenomes.RAST.CDS.1400 or Lelliottia_amnigena_S30_bc30__testmultiplegenomes.RAST.CDS.4040

71. TRANS RXNBWI 115637cemaizeexpPHE (R_rxn05306), EC 2.A.3.1.-
   H+ [extracellular space] + L-Phenylalanine [extracellular space] <=> H+ [cytosol] + L-Phenylalanine [cytosol]
   Genes: Lelliottia_amnigena_S30_bc30__testmultiplegenomes.RAST.CDS.1400 and Lelliottia_amnigena_S30_bc30__testmultiplegenomes.RAST.CDS.1060

72. TRANS RXNBWI 115637cemaizeexpSER (R_rxn05307), EC 2.A.42.-.-
   H+ [extracellular space] + L-Serine [extracellular space] <=> H+ [cytosol] + L-Serine [cytosol]
   Genes: Lelliottia_amnigena_S30_bc30__testmultiplegenomes.RAST.CDS.1710 or Lelliottia_amnigena_S30_bc30__testmultiplegenomes.RAST.CDS.3133

73. Nicotinate transport Plasma membrane (R_rxn05310)
   Nicotinate [extracellular space] <=> Nicotinate [cytosol]
   Genes: unknown gene

74. Inorganic phosphate transporter (R_rxn05312), EC 2.A.20.-.-
   H+ [cytosol] + Phosphate [cytosol] => H+ [extracellular space] + Phosphate [extracellular space]
   Genes: Lelliottia_amnigena_S30_bc30__testmultiplegenomes.RAST.CDS.2427

75. phosphate transport inout via three Na plus symporter (R_rxn05313), EC 2.A.58.-.-
   3 Sodium [extracellular space] + Phosphate [extracellular space] => Phosphate [cytosol] + 3 Sodium [cytosol]
   Genes: Lelliottia_amnigena_S30_bc30__testmultiplegenomes.RAST.CDS.1874

76. TRANS RXNBWI 115572cemaizeexpINOSINE (R_rxn05316)
   H+ [extracellular space] + Inosine [extracellular space] <=> H+ [cytosol] + Inosine [cytosol]
   Genes: Lelliottia_amnigena_S30_bc30__testmultiplegenomes.RAST.CDS.2997 or Lelliottia_amnigena_S30_bc30__testmultiplegenomes.RAST.CDS.2998

77. Transport of deoxyadenosine extracellular (R_rxn05317)
   Deoxyadenosine [extracellular space] + H+ [extracellular space] <=> H+ [cytosol] + Deoxyadenosine [cytosol]
   Genes: Lelliottia_amnigena_S30_bc30__testmultiplegenomes.RAST.CDS.2997 or Lelliottia_amnigena_S30_bc30__testmultiplegenomes.RAST.CDS.2998

78. TRANS RXN 203ce (R_rxn05318)
   Adenosine [extracellular space] + H+ [extracellular space] <=> H+ [cytosol] + Adenosine [cytosol]
   Genes: Lelliottia_amnigena_S30_bc30__testmultiplegenomes.RAST.CDS.2998 or Lelliottia_amnigena_S30_bc30__testmultiplegenomes.RAST.CDS.2997

79. TRANS RXNBWI 115401cemaizeexpOH (R_rxn05319)
   H2O [extracellular space] <=> H2O [cytosol]
   Genes: Lelliottia_amnigena_S30_bc30__testmultiplegenomes.RAST.CDS.718

80. TRANS RXN 173ce (R_rxn05466)
   Ammonium [extracellular space] <=> Ammonium [cytosol]
   Genes: Lelliottia_amnigena_S30_bc30__testmultiplegenomes.RAST.CDS.1170

81. CO2 transporter via diffusion (R_rxn05467)
   CO2 [extracellular space] <=> CO2 [cytosol]
   Genes: unknown gene

82. TRANS RXNAVI 26568ce (R_rxn05468)
   O2 [extracellular space] => O2 [cytosol]
   Genes: unknown gene

83. acetate reversible transport via proton symport (R_rxn05488), EC 2.A.1.13.-
   Acetate [extracellular space] + H+ [extracellular space] <=> H+ [cytosol] + Acetate [cytosol]
   Genes: Lelliottia_amnigena_S30_bc30__testmultiplegenomes.RAST.CDS.1489

84. TRANS RXN 198ce (R_rxn05491)
   Adenine [extracellular space] + H+ [extracellular space] <=> H+ [cytosol] + Adenine [cytosol]
   Genes: Lelliottia_amnigena_S30_bc30__testmultiplegenomes.RAST.CDS.2137 or (Lelliottia_amnigena_S30_bc30__testmultiplegenomes.RAST.CDS.2998 or Lelliottia_amnigena_S30_bc30__testmultiplegenomes.RAST.CDS.2997)

85. D alanine transport via proton symport (R_rxn05494), EC 2.A.3.1.-
   D-Alanine [extracellular space] + H+ [extracellular space] <=> H+ [cytosol] + D-Alanine [cytosol]
   Genes: Lelliottia_amnigena_S30_bc30__testmultiplegenomes.RAST.CDS.1710 or Lelliottia_amnigena_S30_bc30__testmultiplegenomes.RAST.CDS.1710

86. TRANS RXNBWI 115637cemaizeexpL ALPHA ALANINE (R_rxn05496)
   L-Alanine [extracellular space] + H+ [extracellular space] <=> H+ [cytosol] + L-Alanine [cytosol]
   Genes: Lelliottia_amnigena_S30_bc30__testmultiplegenomes.RAST.CDS.1497

87. TRANS RXNBWI 115637cemaizeexpASN (R_rxn05508)
   L-Asparagine [extracellular space] + H+ [extracellular space] <=> H+ [cytosol] + L-Asparagine [cytosol]
   Genes: Lelliottia_amnigena_S30_bc30__testmultiplegenomes.RAST.CDS.4468

88. butanesulfonate transport via ABC system (R_rxn05512)
   ATP [cytosol] + H2O [cytosol] + Butanesulfonate [extracellular space] => H+ [cytosol] + ADP [cytosol] + Phosphate [cytosol] + Butanesulfonate [cytosol]
   Genes: Lelliottia_amnigena_S30_bc30__testmultiplegenomes.RAST.CDS.641 or Lelliottia_amnigena_S30_bc30__testmultiplegenomes.RAST.CDS.644 or Lelliottia_amnigena_S30_bc30__testmultiplegenomes.RAST.CDS.645

89. calcium transport inout via proton antiporter (R_rxn05514), EC 2.A.19.-.-
   H+ [extracellular space] + Calcium [cytosol] <=> H+ [cytosol] + Calcium [extracellular space]
   Genes: Lelliottia_amnigena_S30_bc30__testmultiplegenomes.RAST.CDS.2722 or Lelliottia_amnigena_S30_bc30__testmultiplegenomes.RAST.CDS.4215

90. Cadmium translocating P type ATPase (R_rxn05516), EC 3.6.3.3, 3.6.3.46, 3.A.3.-.-
   ATP [cytosol] + H2O [cytosol] + Cadmium [cytosol] => H+ [cytosol] + ADP [cytosol] + Phosphate [cytosol] + Cadmium [extracellular space]
   Genes: Lelliottia_amnigena_S30_bc30__testmultiplegenomes.RAST.CDS.2453 or Lelliottia_amnigena_S30_bc30__testmultiplegenomes.RAST.CDS.1120

91. cadminum transport out via antiport (R_rxn05517)
   H+ [extracellular space] + Potassium [extracellular space] + Cadmium [cytosol] <=> H+ [cytosol] + Cadmium [extracellular space] + Potassium [cytosol]
   Genes: Lelliottia_amnigena_S30_bc30__testmultiplegenomes.RAST.CDS.853

92. TRANS RXN 187ce (R_rxn05206), EC 1.A.1.-.-
   Potassium [cytosol] => Potassium [extracellular space]
   Genes: Lelliottia_amnigena_S30_bc30__testmultiplegenomes.RAST.CDS.798

93. ZN2t4 (R_rxn05315)
   H+ [extracellular space] + Potassium [extracellular space] + Zinc [cytosol] <=> H+ [cytosol] + Zinc [extracellular space] + Potassium [cytosol]
   Genes: Lelliottia_amnigena_S30_bc30__testmultiplegenomes.RAST.CDS.853

94. TRANS RXN 3ce (R_rxn05595), EC 2.A.37.-.-
   H+ [extracellular space] + Potassium [extracellular space] <=> H+ [cytosol] + Potassium [cytosol]
   Genes: Lelliottia_amnigena_S30_bc30__testmultiplegenomes.RAST.CDS.2621 or Lelliottia_amnigena_S30_bc30__testmultiplegenomes.RAST.CDS.2169 or Lelliottia_amnigena_S30_bc30__testmultiplegenomes.RAST.CDS.2368

95. TRANS RXNBWI 115525cemaizeexpK plus (R_rxn05596), EC 2.A.37.-.-
   H+ [extracellular space] + Potassium [cytosol] => H+ [cytosol] + Potassium [extracellular space]
   Genes: Lelliottia_amnigena_S30_bc30__testmultiplegenomes.RAST.CDS.2573 or (Lelliottia_amnigena_S30_bc30__testmultiplegenomes.RAST.CDS.1469 or Lelliottia_amnigena_S30_bc30__testmultiplegenomes.RAST.CDS.1470)

96. K plus importing ATPase (R_rxn08762), EC 3.6.3.10, 3.6.3.12, 7.2.2.d
   ATP [cytosol] + H2O [cytosol] + Potassium [extracellular space] => H+ [cytosol] + ADP [cytosol] + Phosphate [cytosol] + Potassium [cytosol]
   Genes: Lelliottia_amnigena_S30_bc30__testmultiplegenomes.RAST.CDS.890 or Lelliottia_amnigena_S30_bc30__testmultiplegenomes.RAST.CDS.891 or Lelliottia_amnigena_S30_bc30__testmultiplegenomes.RAST.CDS.889

97. zinc transport via ABC system (R_rxn05150), EC 3.A.1.15.-, 7.2.2.s
   ATP [cytosol] + H2O [cytosol] + Zinc [extracellular space] => H+ [cytosol] + ADP [cytosol] + Phosphate [cytosol] + Zinc [cytosol]
   Genes: (Lelliottia_amnigena_S30_bc30__testmultiplegenomes.RAST.CDS.3215 or Lelliottia_amnigena_S30_bc30__testmultiplegenomes.RAST.CDS.4114) or (Lelliottia_amnigena_S30_bc30__testmultiplegenomes.RAST.CDS.4112 or Lelliottia_amnigena_S30_bc30__testmultiplegenomes.RAST.CDS.3214 or Lelliottia_amnigena_S30_bc30__testmultiplegenomes.RAST.CDS.3213) or (Lelliottia_amnigena_S30_bc30__testmultiplegenomes.RAST.CDS.4113 or Lelliottia_amnigena_S30_bc30__testmultiplegenomes.RAST.CDS.3212)

98. oligopeptide transporting ATPase (R_rxn05539), EC 3.6.3.23, 3.A.1.5.-
   ATP [cytosol] + H2O [cytosol] + Cys Gly [extracellular space] => H+ [cytosol] + ADP [cytosol] + Phosphate [cytosol] + Cys Gly [cytosol]
   Genes: Lelliottia_amnigena_S30_bc30__testmultiplegenomes.RAST.CDS.1914 or Lelliottia_amnigena_S30_bc30__testmultiplegenomes.RAST.CDS.1912 or (Lelliottia_amnigena_S30_bc30__testmultiplegenomes.RAST.CDS.1917 or Lelliottia_amnigena_S30_bc30__testmultiplegenomes.RAST.CDS.1916) or Lelliottia_amnigena_S30_bc30__testmultiplegenomes.RAST.CDS.1915 or Lelliottia_amnigena_S30_bc30__testmultiplegenomes.RAST.CDS.1913

99. ethanesulfonate transport via ABC system (R_rxn05552)
   ATP [cytosol] + H2O [cytosol] + Ethanesulfonate [extracellular space] => H+ [cytosol] + ADP [cytosol] + Phosphate [cytosol] + Ethanesulfonate [cytosol]
   Genes: Lelliottia_amnigena_S30_bc30__testmultiplegenomes.RAST.CDS.641 or Lelliottia_amnigena_S30_bc30__testmultiplegenomes.RAST.CDS.644 or Lelliottia_amnigena_S30_bc30__testmultiplegenomes.RAST.CDS.645

100. formate transport in via proton symport (R_rxn05559)
   Formate [extracellular space] + H+ [extracellular space] <=> H+ [cytosol] + Formate [cytosol]
   Genes: Lelliottia_amnigena_S30_bc30__testmultiplegenomes.RAST.CDS.681 or Lelliottia_amnigena_S30_bc30__testmultiplegenomes.RAST.CDS.680

101. formate dehydrogenase quinone 8 2 protons (R_rxn10114), EC 1.2.2.1
   3 H+ [cytosol] + Formate [cytosol] + Ubiquinone-8 [cytosol] => 2 H+ [extracellular space] + CO2 [cytosol] + Ubiquinol-8 [cytosol]
   Genes: Lelliottia_amnigena_S30_bc30__testmultiplegenomes.RAST.CDS.2212 and (Lelliottia_amnigena_S30_bc30__testmultiplegenomes.RAST.CDS.4517 or Lelliottia_amnigena_S30_bc30__testmultiplegenomes.RAST.CDS.4516) and (Lelliottia_amnigena_S30_bc30__testmultiplegenomes.RAST.CDS.1816 or Lelliottia_amnigena_S30_bc30__testmultiplegenomes.RAST.CDS.296 or Lelliottia_amnigena_S30_bc30__testmultiplegenomes.RAST.CDS.1817) and (Lelliottia_amnigena_S30_bc30__testmultiplegenomes.RAST.CDS.300 or Lelliottia_amnigena_S30_bc30__testmultiplegenomes.RAST.CDS.2214 or Lelliottia_amnigena_S30_bc30__testmultiplegenomes.RAST.CDS.2213 or Lelliottia_amnigena_S30_bc30__testmultiplegenomes.RAST.CDS.299) and (Lelliottia_amnigena_S30_bc30__testmultiplegenomes.RAST.CDS.4519 or Lelliottia_amnigena_S30_bc30__testmultiplegenomes.RAST.CDS.297) and (Lelliottia_amnigena_S30_bc30__testmultiplegenomes.RAST.CDS.4518 or Lelliottia_amnigena_S30_bc30__testmultiplegenomes.RAST.CDS.298) and Lelliottia_amnigena_S30_bc30__testmultiplegenomes.RAST.CDS.2211

102. Transport of dicarboxylates extracellular (R_rxn05561), EC 2.A.56.-.-
   Fumarate [extracellular space] + H+ [extracellular space] <=> H+ [cytosol] + Fumarate [cytosol]
   Genes: Lelliottia_amnigena_S30_bc30__testmultiplegenomes.RAST.CDS.2397 or Lelliottia_amnigena_S30_bc30__testmultiplegenomes.RAST.CDS.955 or Lelliottia_amnigena_S30_bc30__testmultiplegenomes.RAST.CDS.4052 or Lelliottia_amnigena_S30_bc30__testmultiplegenomes.RAST.CDS.2450 or Lelliottia_amnigena_S30_bc30__testmultiplegenomes.RAST.CDS.1766

103. D gluconate transport via proton symport reversible (R_rxn05571)
   D-Gluconate [extracellular space] + H+ [extracellular space] <=> H+ [cytosol] + D-Gluconate [cytosol]
   Genes: Lelliottia_amnigena_S30_bc30__testmultiplegenomes.RAST.CDS.2506

104. D glucarate transport via proton symport reversible (R_rxn05572), EC 2.A.3.1.-
   D-Glucarate [extracellular space] + H+ [extracellular space] <=> H+ [cytosol] + D-Glucarate [cytosol]
   Genes: Lelliottia_amnigena_S30_bc30__testmultiplegenomes.RAST.CDS.2790 or Lelliottia_amnigena_S30_bc30__testmultiplegenomes.RAST.CDS.2791 or Lelliottia_amnigena_S30_bc30__testmultiplegenomes.RAST.CDS.3142

105. D glucuronate transport via proton symport reversible (R_rxn05574), EC 2.A.1.14.-
   D-Glucuronate [extracellular space] + H+ [extracellular space] <=> H+ [cytosol] + D-Glucuronate [cytosol]
   Genes: Lelliottia_amnigena_S30_bc30__testmultiplegenomes.RAST.CDS.2817 or Lelliottia_amnigena_S30_bc30__testmultiplegenomes.RAST.CDS.778 or Lelliottia_amnigena_S30_bc30__testmultiplegenomes.RAST.CDS.2818

106. TRANS RXNBWI 115637cemaizeexpGLY (R_rxn05582), EC 2.A.3.1.-
   Glycine [extracellular space] + H+ [extracellular space] <=> H+ [cytosol] + Glycine [cytosol]
   Genes: Lelliottia_amnigena_S30_bc30__testmultiplegenomes.RAST.CDS.1497 or Lelliottia_amnigena_S30_bc30__testmultiplegenomes.RAST.CDS.1710

107. hexanesulfonate transport via ABC system (R_rxn05585)
   ATP [cytosol] + H2O [cytosol] + Hexanesulfonate [extracellular space] => H+ [cytosol] + ADP [cytosol] + Phosphate [cytosol] + Hexanesulfonate [cytosol]
   Genes: Lelliottia_amnigena_S30_bc30__testmultiplegenomes.RAST.CDS.641 or Lelliottia_amnigena_S30_bc30__testmultiplegenomes.RAST.CDS.644 or Lelliottia_amnigena_S30_bc30__testmultiplegenomes.RAST.CDS.645

108. Isethionate transport via ABC system (R_rxn05594)
   ATP [cytosol] + H2O [cytosol] + Isethionic acid [extracellular space] => H+ [cytosol] + ADP [cytosol] + Phosphate [cytosol] + Isethionic acid [cytosol]
   Genes: Lelliottia_amnigena_S30_bc30__testmultiplegenomes.RAST.CDS.641 or Lelliottia_amnigena_S30_bc30__testmultiplegenomes.RAST.CDS.644 or Lelliottia_amnigena_S30_bc30__testmultiplegenomes.RAST.CDS.645

109. L lactate reversible transport via proton symport (R_rxn05602)
   H+ [extracellular space] + L-Lactate [extracellular space] <=> H+ [cytosol] + L-Lactate [cytosol]
   Genes: Lelliottia_amnigena_S30_bc30__testmultiplegenomes.RAST.CDS.1978

110. D malate transport in via proton symport (R_rxn05603)
   H+ [extracellular space] + D-Malate [extracellular space] <=> H+ [cytosol] + D-Malate [cytosol]
   Genes: Lelliottia_amnigena_S30_bc30__testmultiplegenomes.RAST.CDS.2397

111. Maltose permease MAL31 (R_rxn05605), EC 2.A.56.-.-
   H+ [extracellular space] + L-Malate [extracellular space] <=> H+ [cytosol] + L-Malate [cytosol]
   Genes: Lelliottia_amnigena_S30_bc30__testmultiplegenomes.RAST.CDS.4052 or Lelliottia_amnigena_S30_bc30__testmultiplegenomes.RAST.CDS.1766

112. ATP phosphohydrolase disaccharide importing (R_rxn05608), EC 3.6.3.18
   ATP [cytosol] + H2O [cytosol] + Maltotriose [extracellular space] => H+ [cytosol] + ADP [cytosol] + Phosphate [cytosol] + Maltotriose [cytosol]
   Genes: Lelliottia_amnigena_S30_bc30__testmultiplegenomes.RAST.CDS.1855 or (Lelliottia_amnigena_S30_bc30__testmultiplegenomes.RAST.CDS.1857 or Lelliottia_amnigena_S30_bc30__testmultiplegenomes.RAST.CDS.1856)

113. L methionine S oxide transport via ABC system (R_rxn05613)
   ATP [cytosol] + H2O [cytosol] + L-Methionine Sulfoxide [extracellular space] => H+ [cytosol] + ADP [cytosol] + Phosphate [cytosol] + L-Methionine Sulfoxide [cytosol]
   Genes: (Lelliottia_amnigena_S30_bc30__testmultiplegenomes.RAST.CDS.1108 or Lelliottia_amnigena_S30_bc30__testmultiplegenomes.RAST.CDS.1316 or Lelliottia_amnigena_S30_bc30__testmultiplegenomes.RAST.CDS.1109 or Lelliottia_amnigena_S30_bc30__testmultiplegenomes.RAST.CDS.272) and (Lelliottia_amnigena_S30_bc30__testmultiplegenomes.RAST.CDS.1315 or Lelliottia_amnigena_S30_bc30__testmultiplegenomes.RAST.CDS.273 or Lelliottia_amnigena_S30_bc30__testmultiplegenomes.RAST.CDS.1106)

114. L methionine R oxide transport via ABC system (R_rxn05614)
   ATP [cytosol] + H2O [cytosol] + L-methionine-R-sulfoxide [extracellular space] => H+ [cytosol] + ADP [cytosol] + Phosphate [cytosol] + L-methionine-R-sulfoxide [cytosol]
   Genes: (Lelliottia_amnigena_S30_bc30__testmultiplegenomes.RAST.CDS.1109 or Lelliottia_amnigena_S30_bc30__testmultiplegenomes.RAST.CDS.1316 or Lelliottia_amnigena_S30_bc30__testmultiplegenomes.RAST.CDS.1108 or Lelliottia_amnigena_S30_bc30__testmultiplegenomes.RAST.CDS.272) and (Lelliottia_amnigena_S30_bc30__testmultiplegenomes.RAST.CDS.273 or Lelliottia_amnigena_S30_bc30__testmultiplegenomes.RAST.CDS.1315 or Lelliottia_amnigena_S30_bc30__testmultiplegenomes.RAST.CDS.1106)

115. manganese transport in via proton symport (R_rxn05618), EC 2.A.55.-.-
   H+ [extracellular space] + Manganese [extracellular space] => H+ [cytosol] + Manganese [cytosol]
   Genes: Lelliottia_amnigena_S30_bc30__testmultiplegenomes.RAST.CDS.3539

116. methanesulfonate transport via ABC system (R_rxn05621)
   ATP [cytosol] + H2O [cytosol] + Methanesulfonate [extracellular space] => H+ [cytosol] + ADP [cytosol] + Phosphate [cytosol] + Methanesulfonate [cytosol]
   Genes: Lelliottia_amnigena_S30_bc30__testmultiplegenomes.RAST.CDS.641 or Lelliottia_amnigena_S30_bc30__testmultiplegenomes.RAST.CDS.644 or Lelliottia_amnigena_S30_bc30__testmultiplegenomes.RAST.CDS.645

117. nitrite transport in via proton symport reversible (R_rxn05625)
   H+ [extracellular space] + Nitrite [extracellular space] <=> H+ [cytosol] + Nitrite [cytosol]
   Genes: Lelliottia_amnigena_S30_bc30__testmultiplegenomes.RAST.CDS.4233 or (Lelliottia_amnigena_S30_bc30__testmultiplegenomes.RAST.CDS.4510 or Lelliottia_amnigena_S30_bc30__testmultiplegenomes.RAST.CDS.4509)

118. nitrate transport in via proton symport (R_rxn05627)
   H+ [extracellular space] + Nitrate [extracellular space] => H+ [cytosol] + Nitrate [cytosol]
   Genes: Lelliottia_amnigena_S30_bc30__testmultiplegenomes.RAST.CDS.4233 or (Lelliottia_amnigena_S30_bc30__testmultiplegenomes.RAST.CDS.4509 or Lelliottia_amnigena_S30_bc30__testmultiplegenomes.RAST.CDS.4510)

119. Nitrate reductase Ubiquinol 8 periplasm (R_rxn09001), EC 1.7.99.4
   2 H+ [cytosol] + Nitrate [cytosol] + Ubiquinol-8 [cytosol] => H2O [cytosol] + 2 H+ [extracellular space] + Nitrite [cytosol] + Ubiquinone-8 [cytosol]
   Genes: ((Lelliottia_amnigena_S30_bc30__testmultiplegenomes.RAST.CDS.4235 or Lelliottia_amnigena_S30_bc30__testmultiplegenomes.RAST.CDS.4507) and (Lelliottia_amnigena_S30_bc30__testmultiplegenomes.RAST.CDS.4506 or Lelliottia_amnigena_S30_bc30__testmultiplegenomes.RAST.CDS.4236) and (Lelliottia_amnigena_S30_bc30__testmultiplegenomes.RAST.CDS.4508 or Lelliottia_amnigena_S30_bc30__testmultiplegenomes.RAST.CDS.4234) and (Lelliottia_amnigena_S30_bc30__testmultiplegenomes.RAST.CDS.4237 or Lelliottia_amnigena_S30_bc30__testmultiplegenomes.RAST.CDS.4505)) or Lelliottia_amnigena_S30_bc30__testmultiplegenomes.RAST.CDS.4229

120. Nitrate reductase Menaquinol 8 periplasm (R_rxn09003)
   2 H+ [cytosol] + Nitrate [cytosol] + Menaquinol 8 [cytosol] => H2O [cytosol] + 2 H+ [extracellular space] + Nitrite [cytosol] + Menaquinone 8 [cytosol]
   Genes: ((Lelliottia_amnigena_S30_bc30__testmultiplegenomes.RAST.CDS.4505 or Lelliottia_amnigena_S30_bc30__testmultiplegenomes.RAST.CDS.4237) and (Lelliottia_amnigena_S30_bc30__testmultiplegenomes.RAST.CDS.4508 or Lelliottia_amnigena_S30_bc30__testmultiplegenomes.RAST.CDS.4234) and (Lelliottia_amnigena_S30_bc30__testmultiplegenomes.RAST.CDS.4507 or Lelliottia_amnigena_S30_bc30__testmultiplegenomes.RAST.CDS.4235) and (Lelliottia_amnigena_S30_bc30__testmultiplegenomes.RAST.CDS.4236 or Lelliottia_amnigena_S30_bc30__testmultiplegenomes.RAST.CDS.4506)) or Lelliottia_amnigena_S30_bc30__testmultiplegenomes.RAST.CDS.4229 or (Lelliottia_amnigena_S30_bc30__testmultiplegenomes.RAST.CDS.4228 or Lelliottia_amnigena_S30_bc30__testmultiplegenomes.RAST.CDS.2546)

121. Nitrate reductase cytochrome c type 2 protons translocated (R_rxn14427)
   3 H+ [extracellular space] + Nitrate [cytosol] + cytcr [cytosol] => H2O [cytosol] + Nitrite [cytosol] + cytcox [cytosol]
   Genes: (Lelliottia_amnigena_S30_bc30__testmultiplegenomes.RAST.CDS.4507 or Lelliottia_amnigena_S30_bc30__testmultiplegenomes.RAST.CDS.4235) or Lelliottia_amnigena_S30_bc30__testmultiplegenomes.RAST.CDS.2545 or (Lelliottia_amnigena_S30_bc30__testmultiplegenomes.RAST.CDS.4506 or Lelliottia_amnigena_S30_bc30__testmultiplegenomes.RAST.CDS.4236) or (Lelliottia_amnigena_S30_bc30__testmultiplegenomes.RAST.CDS.4505 or Lelliottia_amnigena_S30_bc30__testmultiplegenomes.RAST.CDS.4237) or (Lelliottia_amnigena_S30_bc30__testmultiplegenomes.RAST.CDS.4508 or Lelliottia_amnigena_S30_bc30__testmultiplegenomes.RAST.CDS.4234) or Lelliottia_amnigena_S30_bc30__testmultiplegenomes.RAST.CDS.4229 or (Lelliottia_amnigena_S30_bc30__testmultiplegenomes.RAST.CDS.4228 or Lelliottia_amnigena_S30_bc30__testmultiplegenomes.RAST.CDS.2546)

122. riboflavin transport in via proton symport (R_rxn05645)
   H+ [extracellular space] + Riboflavin [extracellular space] <=> H+ [cytosol] + Riboflavin [cytosol]
   Genes: unknown gene

123. L rhamnose transport via proton symport (R_rxn05646)
   H+ [extracellular space] + L-Rhamnose [extracellular space] <=> H+ [cytosol] + L-Rhamnose [cytosol]
   Genes: Lelliottia_amnigena_S30_bc30__testmultiplegenomes.RAST.CDS.2236

124. D serine transport via proton symport (R_rxn05649), EC 2.A.3.1.-
   H+ [extracellular space] + D-Serine [extracellular space] <=> H+ [cytosol] + D-Serine [cytosol]
   Genes: Lelliottia_amnigena_S30_bc30__testmultiplegenomes.RAST.CDS.1710

125. sulfoacetate transport via ABC system (R_rxn05656)
   ATP [cytosol] + H2O [cytosol] + Sulfoacetate [extracellular space] => H+ [cytosol] + ADP [cytosol] + Phosphate [cytosol] + Sulfoacetate [cytosol]
   Genes: Lelliottia_amnigena_S30_bc30__testmultiplegenomes.RAST.CDS.641 or Lelliottia_amnigena_S30_bc30__testmultiplegenomes.RAST.CDS.644 or Lelliottia_amnigena_S30_bc30__testmultiplegenomes.RAST.CDS.645

126. thymine transport inout via proton symport (R_rxn05659)
   H+ [extracellular space] + Thymine [extracellular space] <=> H+ [cytosol] + Thymine [cytosol]
   Genes: Lelliottia_amnigena_S30_bc30__testmultiplegenomes.RAST.CDS.569

127. TRANS RXNBWI 115637cemaizeexpTRP (R_rxn05663), EC 2.A.3.1.-
   H+ [extracellular space] + L-Tryptophan [extracellular space] <=> H+ [cytosol] + L-Tryptophan [cytosol]
   Genes: Lelliottia_amnigena_S30_bc30__testmultiplegenomes.RAST.CDS.2759 or Lelliottia_amnigena_S30_bc30__testmultiplegenomes.RAST.CDS.1400

128. D galacturonate transport via proton symport reversible (R_rxn05673), EC 2.A.1.14.-
   D-Galacturonate [extracellular space] + H+ [extracellular space] <=> H+ [cytosol] + D-Galacturonate [cytosol]
   Genes: Lelliottia_amnigena_S30_bc30__testmultiplegenomes.RAST.CDS.2818 or Lelliottia_amnigena_S30_bc30__testmultiplegenomes.RAST.CDS.778 or Lelliottia_amnigena_S30_bc30__testmultiplegenomes.RAST.CDS.2817

129. 2 dehydro 3 deoxy D gluconate transport via proton symport reversible (R_rxn05681)
   2-Dehydro-3-deoxy-D-gluconate [extracellular space] + H+ [extracellular space] <=> H+ [cytosol] + 2-Dehydro-3-deoxy-D-gluconate [cytosol]
   Genes: Lelliottia_amnigena_S30_bc30__testmultiplegenomes.RAST.CDS.1783

130. Transport of putrescine extracellular (R_rxn05687)
   H+ [extracellular space] + Putrescine [extracellular space] => H+ [cytosol] + Putrescine [cytosol]
   Genes: Lelliottia_amnigena_S30_bc30__testmultiplegenomes.RAST.CDS.3851 or Lelliottia_amnigena_S30_bc30__testmultiplegenomes.RAST.CDS.895

131. Adenosylcobalamin transport via ABC system periplasm (R_rxn08070), EC 3.6.3.33
   ATP [cytosol] + H2O [cytosol] + Adenosylcobalamin [extracellular space] => H+ [cytosol] + ADP [cytosol] + Phosphate [cytosol] + Adenosylcobalamin [cytosol]
   Genes: Lelliottia_amnigena_S30_bc30__testmultiplegenomes.RAST.CDS.341 or (Lelliottia_amnigena_S30_bc30__testmultiplegenomes.RAST.CDS.1357 or Lelliottia_amnigena_S30_bc30__testmultiplegenomes.RAST.CDS.1356) or Lelliottia_amnigena_S30_bc30__testmultiplegenomes.RAST.CDS.317

132. D alanyl D alanine DalaDala transport via ABC system periplasm (R_rxn08098), EC 3.6.3.23
   ATP [cytosol] + H2O [cytosol] + D-Alanyl-D-alanine [extracellular space] => H+ [cytosol] + ADP [cytosol] + Phosphate [cytosol] + D-Alanyl-D-alanine [cytosol]
   Genes: Lelliottia_amnigena_S30_bc30__testmultiplegenomes.RAST.CDS.1914 or Lelliottia_amnigena_S30_bc30__testmultiplegenomes.RAST.CDS.1912 or (Lelliottia_amnigena_S30_bc30__testmultiplegenomes.RAST.CDS.1916 or Lelliottia_amnigena_S30_bc30__testmultiplegenomes.RAST.CDS.1917) or Lelliottia_amnigena_S30_bc30__testmultiplegenomes.RAST.CDS.1915 or Lelliottia_amnigena_S30_bc30__testmultiplegenomes.RAST.CDS.1913